Organism: Morus notabilis
Source: PlantRegMap
Method: promoter scan with the factor's binding motif, no further support

Genes with the motif in their promoter (187):
Beta-glucosidase, L484_000117, L484_000153, L484_000300, L484_000390, L484_000513, L484_000827, L484_000882, L484_001035, L484_001102, L484_001123, L484_001136, L484_001146, L484_001273, L484_001432, L484_001533, L484_001645, L484_001686, L484_001764, L484_001901, L484_001950, L484_002004, L484_002056, L484_002139, L484_002287,
L484_002632, L484_003097, L484_003260, L484_003289, L484_003395, L484_003419, L484_003735, L484_003980, L484_004080, L484_004113, L484_004342, L484_004449, L484_004524, L484_004525, L484_004719, L484_004773, L484_004806, L484_005040, L484_005113, L484_005157, L484_005318, L484_005349, L484_005402, L484_005418, L484_005830,
L484_005956, L484_006127, L484_006273, L484_006480, L484_006674, L484_007020, L484_007255, L484_007438, L484_007439, L484_007465, L484_007582, L484_007929, L484_008027, L484_008091, L484_008094, L484_008375, L484_008377, L484_008414, L484_008695, L484_008883, L484_008991, L484_009383, L484_009540, L484_009563, L484_009858,
L484_010358, L484_011076, L484_011077, L484_011101, L484_011363, L484_011400, L484_011430, L484_011456, L484_012002, L484_012133, L484_012301, L484_012360, L484_012920, L484_013044, L484_013732, L484_014205, L484_014223, L484_014232, L484_014235, L484_014241, L484_014252, L484_014372, L484_014373, L484_014510, L484_014601,
L484_014996, L484_015149, L484_015275, L484_015368, L484_015463, L484_015620, L484_015713, L484_015714, L484_015717, L484_016272, L484_016302, L484_016620, L484_016691, L484_016838, L484_016880, L484_017037, L484_017088, L484_017514, L484_017664, L484_017804, L484_017918, L484_017990, L484_018037, L484_018191, L484_018192,
L484_018194, L484_018318, L484_018693, L484_018895, L484_018992, L484_019284, L484_020004, L484_020074, L484_020210, L484_020315, L484_020387, L484_020388, L484_020390, L484_020828, L484_020964, L484_020975, L484_020991, L484_021573, L484_021625, L484_021674, L484_021849, L484_021874, L484_022151, L484_022370, L484_022417,
L484_022463, L484_022541, L484_022846, L484_022950, L484_023005, L484_023007, L484_023012, L484_023370, L484_023387, L484_023388, L484_023643, L484_023860, L484_023885, L484_023954, L484_023985, L484_024129, L484_024232, L484_024486, L484_024586, L484_024712, L484_024873, L484_024915, L484_025084, L484_025546, L484_025768,
L484_026057, L484_026198, L484_026428, L484_026487, L484_026490, L484_027015, L484_027020, L484_027152, L484_027482, L484_027948, L484_027953, L484_028009

Regulon: L484_002491 targets
